Organism: Streptomyces venezuelae. Proteins placed by automatic annotation (unreviewed entries).

Sub-pathway: D-glyceraldehyde 3-phosphate and glycerone phosphate from D-glucose
Step 2 of 4: glucose-6-phosphate isomerase (EC 5.3.1.9). Genes: pgi (DEJ47_08600, A0A5P2B9T0)
  alpha-D-glucose 6-phosphate = beta-D-fructose 6-phosphate [RHEA:11816]
Step 3 of 4: diphosphate--fructose-6-phosphate 1-phosphotransferase (EC 2.7.1.90). Genes: pfp (DEJ47_09690, A0A5P2BEE4)
  beta-D-fructose 6-phosphate + diphosphate = beta-D-fructose 1,6-bisphosphate + phosphate + H(+) [RHEA:13613]
Step 3 of 4: 6-phosphofructokinase (EC 2.7.1.11). Genes: pfkA (DEJ47_01445, A0A5P2B4P7), pfkA (DEJ47_26690, A0A5P2BGH9)
  beta-D-fructose 6-phosphate + ATP = beta-D-fructose 1,6-bisphosphate + ADP + H(+) [RHEA:16109]
Step 4 of 4: fructose-bisphosphate aldolase (EC 4.1.2.13). Genes: DEJ47_19890 (A0A5P2BD62)
  beta-D-fructose 1,6-bisphosphate = D-glyceraldehyde 3-phosphate + dihydroxyacetone phosphate [RHEA:14729]

Sub-pathway: D-glyceraldehyde 3-phosphate from glycerone phosphate
Step 1 of 1: triose-phosphate isomerase (EC 5.3.1.1). Genes: tpiA (DEJ47_08615, A0A5P2BBC6)
  D-glyceraldehyde 3-phosphate = dihydroxyacetone phosphate [RHEA:18585]

Sub-pathway: pyruvate from D-glyceraldehyde 3-phosphate
Step 2 of 5: phosphoglycerate kinase (EC 2.7.2.3). Genes: pgk (DEJ47_08620, A0A5P2B7I8)
  (2R)-3-phosphoglycerate + ATP = (2R)-3-phospho-glyceroyl phosphate + ADP [RHEA:14801]
Step 3 of 5: phosphoglycerate mutase (2,3-diphosphoglycerate-dependent) (EC 5.4.2.11); phosphoglycerate mutase (2,3-diphosphoglycerate-independent) (EC 5.4.2.12). Genes: gpmA (DEJ47_17535, A0A5P2BBZ3)
  (2R)-2-phosphoglycerate = (2R)-3-phosphoglycerate [RHEA:15901]
Step 4 of 5: phosphopyruvate hydratase (EC 4.2.1.11). Genes: eno (DEJ47_15505, A0A5P2BAX4), eno (DEJ47_34815, A0A5P2BKF0)
  (2R)-2-phosphoglycerate = phosphoenolpyruvate + H2O [RHEA:10164]
Step 5 of 5: pyruvate kinase (EC 2.7.1.40). Genes: pyk (DEJ47_09090, A0A5P2B9K2), pyk (DEJ47_26675, A0A5P2BK76)
  pyruvate + ATP = phosphoenolpyruvate + ADP + H(+) [RHEA:18157]

Pathway: glycolysis (carbohydrate degradation) in Streptomyces venezuelae.
